Organism: Thermanaerosceptrum fracticalcis DRI-13, genome GCF_000746025.2 (Clostridia); 3 of 3 orthologous groups of one pathway present.

- LipA, Lipoate synthase (COG0320; EC 2.8.1.8): BR63_RS09665 (WP_034421536.1, 286 aa), BR63_RS16985 (WP_034425283.1, 285 aa)
  [[Fe-S] cluster scaffold protein carrying a second [4Fe-4S](2+) cluster] + N(6)-octanoyl-L-lysyl-[protein] + 2 oxidized [2Fe-2S]-[ferredoxin] + 2 S-adenosyl-L-methionine + 4 H(+) = [[Fe-S] cluster scaffold protein] + N(6)-[(R)-dihydrolipoyl]-L-lysyl-[protein] + 4 Fe(3+) + 2 hydrogen sulfide + 2 5'-deoxyadenosine + 2 L-methionine + 2 reduced [2Fe-2S]-[ferredoxin]
- LipB, Lipoate-protein ligase B (COG0321; EC 2.3.1.181): BR63_RS09670 (WP_034421538.1, 228 aa), BR63_RS16980 (WP_207724732.1, 228 aa)
  octanoyl-[ACP] + L-lysyl-[protein] = N(6)-octanoyl-L-lysyl-[protein] + holo-[ACP] + H(+)
- LplA, Lipoate-protein ligase A (COG0095; EC 6.3.1.20): BR63_RS10600 (WP_034420075.1, 327 aa)
  L-lysyl-[lipoyl-carrier protein] + (R)-lipoate + ATP = N(6)-[(R)-lipoyl]-L-lysyl-[lipoyl-carrier protein] + AMP + diphosphate + H(+)

Pathway or system: Lipoate biosynthesis.
